Organism: Lonicera japonica
Source: MapMan bin assignment (PLAZA 5.0)

Genes assigned to this bin (1):
- Lj6C839G6

MapMan bin: Cell wall organisation > sporopollenin > exine wall formation > exine patterning factor (NEF1)
Identifier: 21.8.3.2
Parent bin: Cell wall organisation > sporopollenin > exine wall formation
